Valine, leucine, and isoleucine metabolism in Photobacterium galatheae S2753
Subsystem of EMBL GEMs Photobacterium galatheae S2753, a genome-scale metabolic model of Photobacterium galatheae S2753. It holds 19 reactions and 15 genes.
The model file names no subsystems; reactions are grouped by the subsystem or pathway that their identifiers have in BiGG, VMH, KEGG or MetaCyc, so a group may be only a fragment of its pathway.

reaction | equation | compartment | EC | gene rule | PMID
3-hydroxyisobutyryl-CoA hydrolase | H2O + (S)-3-Hydroxyisobutyryl-CoA → CoA + H+ + 3-Hydroxy-2-methylpropanoate | cytosol | 3.1.2.4 | - | -
3-hydroxyisobutyrate dehydrogenase | NAD+ + 3-Hydroxy-2-methylpropanoate → H+ + NADH + (S)-Methylmalonate semialdehyde | cytosol | 1.1.1.35 | WP_036751795.1 | -
Acyl CoA dehydrogenase  isobutyryl CoA | O2 + 2 Isobutyryl-CoA → 2 H2O + 2 2-Methylprop-2-enoyl-CoA | cytosol | 1.3.99.2 | - | -
Dihydroxy-acid dehydratase (2,3-dihydroxy-3-methylbutanoate) | (R)-2,3-Dihydroxy-3-methylbutanoate → 3-Methyl-2-oxobutanoate + H2O | cytosol | 4.2.1.9 | WP_036751172.1 | -
2-isopropylmalate synthase | 3-Methyl-2-oxobutanoate + Acetyl-CoA + H2O → 3-Carboxy-3-hydroxy-4-methylpentanoate + CoA + H+ | cytosol | 2.3.3.13 | WP_036750108.1 | -
2-isopropylmalate hydratase | 2-Isopropylmaleate + H2O ⇌ 3-Carboxy-3-hydroxy-4-methylpentanoate | cytosol | 4.2.1.33 | WP_036750113.1 and WP_036750116.1 | -
Valine transaminase | 2-Oxoglutarate + L-Valine ⇌ 3-Methyl-2-oxobutanoate + L-Glutamate | cytosol | 2.6.1.6 | WP_036751170.1 | -
Valine-pyruvate aminotransferase | 3-Methyl-2-oxobutanoate + L-Alanine → Pyruvate + L-Valine | cytosol | 2.6.1.66 | WP_036751239.1 | -
2-aceto-2-hydroxybutanoate synthase | 2-Oxobutanoate + H+ + Pyruvate → (S)-2-Aceto-2-hydroxybutanoate + CO2 | cytosol | 2.2.1.6 | (WP_036750099.1 and WP_036750102.1) or (WP_036750099.1 and WP_036756990.1) or (WP_036751166.1 and WP_036751168.1) | -
Ketol-acid reductoisomerase (2-Acetolactate) | (S)-2-Aceto-2-hydroxybutanoate + H+ + NADPH ⇌ (R)-2,3-Dihydroxy-3-methylpentanoate + NADP+ | cytosol | 1.1.1.86 | WP_036750509.1 | -
Dihydroxy-acid dehydratase (2,3-dihydroxy-3-methylpentanoate) | (R)-2,3-Dihydroxy-3-methylpentanoate → (S)-3-Methyl-2-oxopentanoate + H2O | cytosol | 4.2.1.9 | WP_036751172.1 | -
Isoleucine transaminase | 2-Oxoglutarate + L-Isoleucine ⇌ (S)-3-Methyl-2-oxopentanoate + L-Glutamate | cytosol | 2.6.1.42 | WP_036751170.1 | -
Leucine transaminase (irreversible) | 4-Methyl-2-oxopentanoate + L-Glutamate → 2-Oxoglutarate + L-Leucine | cytosol | 2.6.1.67 | WP_036751170.1 | -
Acetolactate synthase | H+ + 2 Pyruvate → (S)-2-Acetolactate + CO2 | cytosol | 2.2.1.6 | (WP_036750099.1 and WP_036750102.1) or (WP_036750099.1 and WP_036756990.1) or (WP_036751166.1 and WP_036751168.1) | -
Ketol-acid reductoisomerase (2,3-dihydroxy-3-methylbutanoate) | (R)-2,3-Dihydroxy-3-methylbutanoate + NADP+ ⇌ (S)-2-Acetolactate + H+ + NADPH | cytosol | 1.1.1.86 | WP_036750509.1 | -
3-isopropylmalate dehydrogenase | 3-Carboxy-2-hydroxy-4-methylpentanoate + NAD+ → 3-Carboxy-4-methyl-2-oxopentanoate + H+ + NADH | cytosol | 1.1.1.85 | WP_036750111.1 | -
2-Oxo-4-methyl-3-carboxypentanoate decarboxylation | 3-Carboxy-4-methyl-2-oxopentanoate + H+ → 4-Methyl-2-oxopentanoate + CO2 | cytosol | 1.1.1.85 | WP_036750111.1 (can also be spontaneous) | -
3-isopropylmalate dehydratase | 3-Carboxy-2-hydroxy-4-methylpentanoate ⇌ 2-Isopropylmaleate + H2O | cytosol | 4.2.1.33 | WP_036750113.1 and WP_036750116.1 | -
L-threonine deaminase | L-Threonine → 2-Oxobutanoate + Ammonium | cytosol | 4.3.1.19 | WP_036751174.1 | -

Genes: WP_036750099.1, WP_036750102.1, WP_036756990.1, WP_036751166.1, WP_036751168.1, WP_036751172.1, WP_036751795.1, WP_036751170.1, WP_036750111.1, WP_036750113.1, WP_036750116.1, WP_036750108.1, WP_036750509.1, WP_036751174.1, WP_036751239.1